Cobalamine/B12 biosynthesis in Methanobacterium lacus AL-21

Genome GCF_000191585.1 (Euryarchaeota); 18 of 24 orthologous groups present.

- CysG, Uroporphyrinogen-III C-methyltransferase (COG0007; EC 2.1.1.107): METBO_RS10470 (WP_013645687.1, 243 aa)
  uroporphyrinogen III + 2 S-adenosyl-L-methionine = precorrin-2 + 2 S-adenosyl-L-homocysteine + H(+)
- CobF, Precorrin-2 methylase (COG2243; EC 2.1.1.130): METBO_RS00680 (WP_013643739.1, 235 aa)
  precorrin-2 + S-adenosyl-L-methionine = precorrin-3A + S-adenosyl-L-homocysteine + H(+)
- CobJ, Precorrin-3B methylase (COG1010; EC 2.1.1.131): METBO_RS00585 (WP_013643721.1, 353 aa)
  precorrin-3B + S-adenosyl-L-methionine = precorrin-4 + S-adenosyl-L-homocysteine + 3 H(+)
- CobM, Precorrin-4 methylase (COG2875; EC 2.1.1.133;EC 2.1.1.271): METBO_RS04245 (WP_013644437.1, 253 aa)
  precorrin-4 + S-adenosyl-L-methionine = precorrin-5 + S-adenosyl-L-homocysteine; Co-precorrin-4 + S-adenosyl-L-methionine = Co-precorrin-5A + S-adenosyl-L-homocysteine + H(+)
- CobK, Precorrin-6x reductase (COG2099; EC 1.3.1.54): METBO_RS11000 (WP_013645788.1, 266 aa)
  precorrin-6B + NADP(+) = precorrin-6A + NADPH + 2 H(+)
- CobL, Precorrin-6B methylase 1 (COG2241; EC 2.1.1.132): METBO_RS00110 (WP_013643627.1, 207 aa)
  precorrin-6B + 2 S-adenosyl-L-methionine = precorrin-8X + 2 S-adenosyl-L-homocysteine + CO2 + 3 H(+)
- CobL, Precorrin-6B methylase 2 (COG2242; EC 2.1.1.132): METBO_RS04980 (WP_013644586.1, 187 aa)
  precorrin-6B + 2 S-adenosyl-L-methionine = precorrin-8X + 2 S-adenosyl-L-homocysteine + CO2 + 3 H(+)
- CobH, Precorrin-8X methylmutase CbiC/CobH (COG2082; EC 5.4.99.61): METBO_RS10545 (WP_013645703.1, 221 aa)
  precorrin-8X + 3 H(+) = hydrogenobyrinate
- CobB, Cobyrinic acid a,c-diamide synthase (COG1797; EC 6.3.5.9;EC6.3.5.11): METBO_RS00400 (WP_013643686.1, 451 aa)
  hydrogenobyrinate + 2 L-glutamine + 2 ATP + 2 H2O = hydrogenobyrinate a,c-diamide + 2 L-glutamate + 2 ADP + 2 phosphate + 2 H(+); cob(II)yrinate + 2 L-glutamine + 2 ATP + 2 H2O = cob(II)yrinate a,c diamide + 2 L-glutamate + 2 ADP + 2 phosphate + 2 H(+)
- CobQ, Cobyric acid synthase (COG1492; EC 6.3.5.10): METBO_RS00230 (WP_013643651.1, 497 aa), METBO_RS10910 (WP_048186768.1, 500 aa)
  adenosylcob(III)yrinate a,c-diamide + 4 L-glutamine + 4 ATP + 4 H2O = adenosylcob(III)yrate + 4 L-glutamate + 4 ADP + 4 phosphate + 4 H(+)
- CbiB, Cobalamin biosynthesis protein CobD/CbiB (COG1270; EC 6.3.1.10): METBO_RS00555 (WP_013643715.1, 309 aa)
  (1) (R)-1-aminopropan-2-yl phosphate + adenosylcob(III)yrate + ATP = adenosylcob(III)inamide phosphate + ADP + phosphate + H(+). (2) (R)-1-aminopropan-2-ol + adenosylcob(III)yrate + ATP = adenosylcob(III)inamide + ADP + phosphate + H(+)
- CobY, GTP:adenosylcobinamide-phosphate guanylyltransferase (COG2266; EC 2.7.7.62): METBO_RS01865 (WP_013643967.1, 220 aa)
  adenosylcob(III)inamide phosphate + GTP + H(+) = adenosylcob(III)inamide-GDP + diphosphate
- CobS, Cobalamin synthase CobS (adenosylcobinamide-GDP ribazoletransferase) (COG0368; EC 2.7.8.26): METBO_RS01970 (WP_013643989.1, 257 aa)
  (1) alpha-ribazole + adenosylcob(III)inamide-GDP = adenosylcob(III)alamin + GMP + H(+). (2) alpha-ribazole 5'-phosphate + adenosylcob(III)inamide-GDP = adenosylcob(III)alamin 5'-phosphate + GMP + H(+)
- SirB, Sirohydrochlorin ferrochelatase (COG2138; EC 4.99.1.3): METBO_RS00910 (WP_013643784.1, 150 aa)
  (1) Co-sirohydrochlorin + 2 H(+) = sirohydrochlorin + Co(2+). (2) Co-precorrin-2 + 3 H(+) = precorrin-2 + Co(2+)
- CbiG, Cobalt-precorrin 5A hydrolase (COG2073; EC 3.7.1.12): METBO_RS00560 (WP_013643716.1, 330 aa)
  Co-precorrin-5A + H2O = Co-precorrin-5B + acetaldehyde + H(+)
- CbiD, Cobalt-precorrin-5B methyltransferase (COG1903; EC 2.1.1.195): METBO_RS09455 (WP_013645484.1, 358 aa)
  Co-precorrin-5B + S-adenosyl-L-methionine = Co-precorrin-6A + S-adenosyl-L-homocysteine
- CobT, NaMN:DMB phosphoribosyltransferase (COG2038; EC 2.4.2.21): METBO_RS00500 (WP_013643704.1, 356 aa)
  5,6-dimethylbenzimidazole + nicotinate beta-D-ribonucleotide = alpha-ribazole 5'-phosphate + nicotinate + H(+)
- CbiZ, Adenosylcobinamide hydrolase (COG1865; EC 3.5.1.90): METBO_RS13355 (WP_013643990.1, 356 aa)
  adenosylcob(III)inamide + H2O = (R)-1-aminopropan-2-ol + adenosylcob(III)yrate
Not found in this genome: CobN (COG1429), CobT2 (COG4547), BtuR (COG2109), PduO (COG2096), CobU (COG2087), CbiK (COG4822)
